Hydrolases: acting on carbon-nitrogen bonds, other than peptide bonds (EC 3.5) in the metabolic network seed_Seed242231_4 of Neisseria gonorrhoeae (strain ATCC 700825 / FA 1090)

- Nicotinamide amidohydrolase (rxn00938): nicotinamide + H2O => nicotinate + NH4(+) [cytoplasm]. Genes: peg.1749. EC 3.5.1.19
- N-Succinyl-LL-2,6-diaminoheptanedioate amidohydrolase (rxn01973): succinate + (2S,6S)-2,6-diaminopimelate <=> N-succinyl-(2S,6S)-2,6-diaminopimelate + H2O [cytoplasm]. Genes: peg.1173. EC 3.5.1.18
- R04336 (rxn03012): (S)-2-amino-6-oxoheptanedioate => H(+) + (S)-2,3,4,5-tetrahydrodipicolinate + H2O [cytoplasm]. EC 3.5.99, 3.5.99.-
- 1-(5-phospho-D-ribosyl)-AMP 1,6-hydrolase (rxn02835): 1-(5-phospho-beta-D-ribosyl)-5-[(5-phospho-beta-D-ribosylamino)methylideneamino]imidazole-4-carboxamide <=> 1-(5-phospho-beta-D-ribosyl)-5'-AMP + H2O [cytoplasm]. Genes: peg.141 and peg.210. EC 3.5.4.19
- dCTP aminohydrolase (rxn01672): H(+) + dCTP + H2O => dUTP + NH4(+) [cytoplasm]. Genes: peg.858. EC 3.5.4.13
- IMP 1,2-hydrolase (decyclizing) (rxn00832): IMP + H2O <=> 5-formamido-1-(5-phospho-D-ribosyl)imidazole-4-carboxamide [cytoplasm]. Genes: peg.1442. EC 3.5.4.10, 2.1.2.3
- 5,10-Methenyltetrahydrofolate 5-hydrolase (decyclizing) (rxn01211): (6R)-10-formyltetrahydrofolate + H(+) <=> (6R)-5,10-methenyltetrahydrofolate + H2O [cytoplasm]. Genes: peg.1870 or peg.715. EC 3.5.4.9
- 2,5-Diaminopyrimidine nucleoside triphosphate mutase (rxn03421): 2,5-diamino-6-ribosylamino-4(3H)pyrimidinone 5'-triphosphate <=> 2,5-Diamino-6-(5'-triphosphoryl-3',4'-trihydroxy-2'-oxopentyl)-amino-4-oxopyrimidine [cytoplasm]. Genes: peg.732. EC 3.5.4.16
- GTP 8,9-hydrolase (rxn00302): GTP + 4 H(+) + H2O => Formamidopyrimidine nucleoside triphosphate [cytoplasm]. Genes: peg.732. EC 3.5.4.16
- formamidopyrimidine nucleoside triphosphate amidohydrolase (rxn03419): 2,5-diamino-6-ribosylamino-4(3H)pyrimidinone 5'-triphosphate + H(+) + formate <=> Formamidopyrimidine nucleoside triphosphate + H2O [cytoplasm]. Genes: peg.732. EC 3.5.4.16
- CTP aminohydrolase (rxn00407): CTP + H(+) + H2O => UTP + NH4(+) [cytoplasm]. Genes: peg.858. EC 3.5.4.13
- 2-Amino-4-hydroxy-6-(erythro-1,2,3-trihydroxypropyl) dihydropteridine triphosphate hydrolase (rxn03174): 2,5-Diamino-6-(5'-triphosphoryl-3',4'-trihydroxy-2'-oxopentyl)-amino-4-oxopyrimidine => 7,8-Dihydroneopterin 3'-triphosphate + 3 H(+) + H2O [cytoplasm]. Genes: peg.732. EC 3.5.4.16
- GTP 7,8-8,9-dihydrolase (diphosphate-forming) (rxn00300): GTP + 3 H2O => 2,5-diamino-6-hydroxy-4-(5-phosphoribosylamino)-pyrimidine + diphosphate + 2 H(+) + formate [cytoplasm]. Genes: peg.1000 or peg.692. EC 3.5.4.25
- 2,5-Diamino-6-hydroxy-4-(5-phosphoribosylamino)-pyrimidine 2-aminohydrolase (rxn02475): 2,5-diamino-6-hydroxy-4-(5-phosphoribosylamino)-pyrimidine + H(+) + H2O => 5-Amino-6--5-phosphoribosylaminouracil + NH4(+) [cytoplasm]. Genes: peg.831. EC 3.5.4.26
- GTP 7,8-8,9-dihydrolase (rxn00299): GTP + H2O => 7,8-Dihydroneopterin 3'-triphosphate + formate [cytoplasm]. Genes: peg.732. EC 3.5.4.16
- UDP-3-O-[(3R)-3-hydroxymyristoyl]-N-acetylglucosamine amidohydrolase (rxn03146): UDP-3-O-[(3R)-3-hydroxytetradecanoyl]-N-acetyl-alpha-D-glucosamine + H2O <=> UDP-3-O-[(3R)-3-hydroxytetradecanoyl]-alpha-D-glucosamine + acetate [cytoplasm]. Genes: peg.1992. EC 3.5.1.108
- L-Asparagine amidohydrolase (rxn00342): L-asparagine + H2O => L-aspartate + NH4(+) [cytoplasm]. Genes: peg.1203. EC 3.5.1.1, 3.4.19.5
- Agmatine amidinohydrolase (rxn00858): urea + putrescine <=> agmatine + H2O [cytoplasm]. Genes: peg.1460. EC 3.5.3.11
- carbamate hydro-lyase (rxn05064): CO2 + NH4(+) <=> 2 H(+) + carbamate [cytoplasm]. EC 3.5.1.110, 4.2.1.104
- (S)-dihydroorotate amidohydrolase (rxn01465): (S)-dihydroorotate + H2O <=> N-carbamoyl-L-aspartate + H(+) [cytoplasm]. Genes: peg.373. EC 3.5.2.3
